Removal of superoxide radicals

Organism: Rosa chinensis
Source: Plant Reactome R-RCH-1119403

Inferred computationally, by protein orthology, from the curated rice pathway; names of forms and residue numbers follow that pathway's proteins.

Parent pathway: Reactive oxygen species (ROS) homeostasis

Steps, following the curated links (steps without a link are placed after those that make their inputs):

Step 1. Superoxide dismutase cytosol
Inputs: H+ + O2.-
Outputs: O2 + H2O2
Location: cytosol
Catalysed by: LOC112191514, superoxide dismutase copper chaperone activity
Where:
  O2.- = superoxide
Follows, from another pathway: RBOHs generate superoxide from oxygen in plasma membrane (in Generation of superoxide radicals)
Followed by: step 2

Step 2. Catalase cytosol
Inputs: 2 H2O2
Outputs: H2O + O2
Location: cytosol
Catalysed by: catalase cytosol
Where:
  catalase cytosol = any of LOC112167733, Homologues of OsAPx4 - Peroxisomal Ascorbate Peroxidase encoding gene 5,8,9 (LOC_OS08G43560.1)
  Homologues of OsAPx4 - Peroxisomal Ascorbate Peroxidase encoding gene 5,8,9 (LOC_OS08G43560.1) = any of LOC112183427, RchiOBHm_Chr6g0252131

Step 3. Superoxide dismutase mt
Inputs: H+ + O2.-
Outputs: O2 + H2O2
Location: mitochondrial matrix
Catalysed by: Homologues of superoxide dismutase [mitochondrion]
Where:
  Homologues of superoxide dismutase = any of LOC112165575, RchiOBHm_Chr5g0072721
Follows, from another pathway: RBOHs generate superoxide from oxygen during respiration in the mitochondria (in Generation of superoxide radicals)

Step 4. Superoxide dismutase plastid
Inputs: 2 H+ [plastid stroma] + O2.- [plastid stroma]
Outputs: H2O2 [plastid stroma] + O2 [plastid]
Catalysed by: SOD/SODCC [plastid], superoxide dismutase activity (EC 1.15.1.1)
Where:
  SOD/SODCC = any of Homologues of superoxide dismutase, LOC112166373, LOC112174368
Follows, from another pathway: RBOH generate superoxide from oxygen in plastid (in Generation of superoxide radicals)
Leads on, in another pathway, to: Removal of superoxide radicals

Step 5. peroxidase (oxidase) activity in extracellular matrix
Inputs: H2O2 + 2 phenolic donor
Outputs: 2 phenoxyl radical of a phenolic donor + 2 H2O
Location: extracellular region
Catalysed by: OsPRX95 (LOC112167743), peroxidase activity (EC 1.11.1.7)
Where:
  phenoxyl radical of a phenolic donor = phenolic radical donor
Follows, from another pathway: peroxidase (ROS generating) activity in extracellular matrix (in Generation of superoxide radicals)

Members (11): LOC112165575, LOC112166373, LOC112167733, LOC112167743, LOC112174368, LOC112183427, LOC112191514, LOC112197794, RchiOBHm_Chr1g0318061, RchiOBHm_Chr5g0072721, RchiOBHm_Chr6g0252131